# Cell cycle organisation > mitosis and meiosis > meiotic recombination > meiotic crossover > FANCM-MHF DNA remodeling complex > component MHF1

Organism: Calamus simplicifolius
Source: MapMan bin assignment (PLAZA 5.0)

Genes assigned to this bin (1):
- CALSI_Maker00039942

Identifier: 13.3.5.5.4.2
Parent bin: Cell cycle organisation > mitosis and meiosis > meiotic recombination > meiotic crossover > FANCM-MHF DNA remodeling complex
